# Carbohydrate metabolism > sucrose metabolism > triose-phosphate translocation > triose phosphate:phosphate translocator

Organism: Oryza sativa Kitaake
Source: MapMan bin assignment (PLAZA 5.0)

Genes assigned to this bin (2):
- OsKitaake01g098400
- OsKitaake05g084500

Identifier: 3.1.1.1
Parent bin: Carbohydrate metabolism > sucrose metabolism > triose-phosphate translocation
